Porphyrin metabolism - Marinomonas primoryensis
KEGG pathway mpri00860
Organism: Marinomonas primoryensis (Prokaryotes > Bacteria > other Gammaproteobacteria > Marinomonas)
The steps and any description are KEGG's general ones. This genome's genes are matched to them by orthology.
Class: Metabolism > Metabolism of cofactors and vitamins

Porphyrins are a group of chemical compounds with the backbone ring structure consisting of four linked pyrrole units. Metal complexes of porphyrins, as well as those of corrinoids with the one-carbon shorter ring structure, play important biological roles. They include iron-containing heme, magnesium-containing chlorophyll, nickel-containing coenzyme F430 and cobalt-containing cobamide (such as vitamin B12 coenzyme) as shown in this map.

Heme biosynthesis, plants and bacteria, glutamate => heme (module M00121, complete in this genome):
(1) L-Glutamate => L-Glutamyl-tRNA(Glu). tRNA(Glu) + L-Glutamate + ATP <=> L-Glutamyl-tRNA(Glu) + Diphosphate + AMP (R05578, EC 6.1.1.17). Catalysed by glutamyl-tRNA synthetase: gltX (MP3633_1328).
(2) L-Glutamyl-tRNA(Glu) => (S)-4-Amino-5-oxopentanoate. L-Glutamyl-tRNA(Glu) + NADPH + H+ <=> (S)-4-Amino-5-oxopentanoate + tRNA(Glu) + NADP+ (R04109, EC 1.2.1.70). Catalysed by glutamyl-tRNA reductase: hemA (MP3633_2967).
(3) (S)-4-Amino-5-oxopentanoate => 5-Aminolevulinate. 5-Aminolevulinate <=> (S)-4-Amino-5-oxopentanoate (R02272, EC 5.4.3.8). Catalysed by glutamate-1-semialdehyde 2,1-aminomutase: hemL (MP3633_2715).
(4) 5-Aminolevulinate => Porphobilinogen. 2 5-Aminolevulinate <=> Porphobilinogen + 2 H2O (R00036, EC 4.2.1.24). Catalysed by porphobilinogen synthase: MP3633_0398.
(5) Porphobilinogen => Hydroxymethylbilane. 4 Porphobilinogen + H2O <=> Hydroxymethylbilane + 4 Ammonia (R00084, EC 2.5.1.61). Catalysed by hydroxymethylbilane synthase: hemC (MP3633_2957).
(6) Hydroxymethylbilane => Uroporphyrinogen III. Hydroxymethylbilane <=> Uroporphyrinogen III + H2O (R03165, EC 4.2.1.75). Catalysed by uroporphyrinogen-III synthase: hemD (MP3633_2958).
(7) Uroporphyrinogen III => Coproporphyrinogen III. Uroporphyrinogen III <=> Coproporphyrinogen III + 4 CO2 (R03197, EC 4.1.1.37). Catalysed by uroporphyrinogen decarboxylase: hemE (MP3633_2895).
(8) Coproporphyrinogen III => Protoporphyrinogen IX. Coproporphyrinogen III + Oxygen <=> Protoporphyrinogen IX + 2 CO2 + 2 H2O (R03220, EC 1.3.3.3). Catalysed by coproporphyrinogen III oxidase: MP3633_0065. Alternatively: Coproporphyrinogen III + 2 S-Adenosyl-L-methionine <=> Protoporphyrinogen IX + 2 CO2 + 2 L-Methionine + 2 5'-Deoxyadenosine (R06895, EC 1.3.98.3). Catalysed by oxygen-independent coproporphyrinogen III oxidase: MP3633_2013.
(9) Protoporphyrinogen IX => Protoporphyrin. Protoporphyrinogen IX + 3 Quinone <=> Protoporphyrin + 3 Hydroquinone (R09489, EC 1.3.5.3). Catalysed by menaquinone-dependent protoporphyrinogen oxidase: MP3633_2557.
(10) Protoporphyrin => Heme. Protoporphyrin + Fe2+ <=> Heme + 2 H+ (R00310, EC 4.98.1.1). Catalysed by protoporphyrin/coproporphyrin ferrochelatase: MP3633_1994.

Cobalamin biosynthesis, cobyrinate a,c-diamide => cobalamin (module M00122, complete in this genome):
(1) Cob(II)yrinate a,c diamide => Adenosyl cobyrinate a,c diamide. 2 ATP + 2 Cob(II)yrinate a,c diamide + [Reduced NADPH---hemoprotein reductase] <=> 2 Triphosphate + 2 Adenosyl cobyrinate a,c diamide + [Oxidized NADPH---hemoprotein reductase] (R12184, EC 2.5.1.17). Catalysed by cob(I)alamin adenosyltransferase: MP3633_1950, MP3633_2625.
(2) Adenosyl cobyrinate a,c diamide => Adenosyl cobyrinate hexaamide. Adenosyl cobyrinate a,c diamide + 4 L-Glutamine + 4 ATP + 4 H2O <=> Adenosyl cobyrinate hexaamide + 4 L-Glutamate + 4 Orthophosphate + 4 ADP (R05225, EC 6.3.5.10). Catalysed by adenosylcobyric acid synthase: MP3633_3213.
(3) Adenosyl cobyrinate hexaamide => Adenosyl cobinamide. ATP + Adenosyl cobyrinate hexaamide + (R)-1-Aminopropan-2-ol <=> ADP + Orthophosphate + Adenosyl cobinamide (R07302, EC 6.3.1.10). Catalysed by cobalamin biosynthesis protein CobC: MP3633_3211; adenosylcobinamide-phosphate synthase: MP3633_3212.
(4) Adenosyl cobinamide => Adenosyl cobinamide phosphate. Adenosyl cobinamide + ATP <=> Adenosyl cobinamide phosphate + ADP (R05221, EC 2.7.1.156). Catalysed by adenosylcobinamide kinase / adenosylcobinamide-phosphate guanylyltransferase: MP3633_3210. Alternatively: Adenosyl cobinamide + GTP <=> Adenosyl cobinamide phosphate + GDP (R06558, EC 2.7.1.156). Catalysed by adenosylcobinamide kinase / adenosylcobinamide-phosphate guanylyltransferase: MP3633_3210.
- Alternative to steps 3-4: Adenosyl cobyrinate hexaamide => Adenosyl cobinamide phosphate. Adenosyl cobyrinate hexaamide + D-1-Aminopropan-2-ol O-phosphate + ATP <=> Adenosyl cobinamide phosphate + ADP + Orthophosphate (R06529, EC 6.3.1.10). Catalysed by cobalamin biosynthesis protein CobC: MP3633_3211; adenosylcobinamide-phosphate synthase: MP3633_3212.
(5) Adenosyl cobinamide phosphate => Adenosine-GDP-cobinamide. Adenosyl cobinamide phosphate + GTP <=> Adenosine-GDP-cobinamide + Diphosphate (R05222, EC 2.7.7.62). Catalysed by adenosylcobinamide kinase / adenosylcobinamide-phosphate guanylyltransferase: MP3633_3210.
(6) New starting compound: Dimethylbenzimidazole => N1-(5-Phospho-alpha-D-ribosyl)-5,6-dimethylbenzimidazole. Nicotinate D-ribonucleotide + Dimethylbenzimidazole <=> Nicotinate + N1-(5-Phospho-alpha-D-ribosyl)-5,6-dimethylbenzimidazole + H+ (R04148, EC 2.4.2.21). Catalysed by nicotinate-nucleotide--dimethylbenzimidazole phosphoribosyltransferase: MP3633_2629.
(7) N1-(5-Phospho-alpha-D-ribosyl)-5,6-dimethylbenzimidazole => alpha-Ribazole. N1-(5-Phospho-alpha-D-ribosyl)-5,6-dimethylbenzimidazole + H2O <=> alpha-Ribazole + Orthophosphate (R04594, EC 3.1.3.73). Catalysed by alpha-ribazole phosphatase: MP3633_2627.
(8) Adenosine-GDP-cobinamide + alpha-Ribazole => Cobamide coenzyme. Cobamide coenzyme + GMP <=> Adenosine-GDP-cobinamide + alpha-Ribazole (R05223, EC 2.7.8.26). Catalysed by adenosylcobinamide-GDP ribazoletransferase: MP3633_2628.

Siroheme biosynthesis, glutamyl-tRNA => siroheme (module M00846, complete in this genome):
(1) L-Glutamyl-tRNA(Glu) => (S)-4-Amino-5-oxopentanoate. Reaction R04109 (hemA), as in step 2 of module M00121.
(2) (S)-4-Amino-5-oxopentanoate => 5-Aminolevulinate. Reaction R02272 (hemL), as in step 3 of module M00121.
(3) 5-Aminolevulinate => Porphobilinogen. Reaction R00036 (MP3633_0398), as in step 4 of module M00121.
(4) Porphobilinogen => Hydroxymethylbilane. Reaction R00084 (hemC), as in step 5 of module M00121.
(5) Hydroxymethylbilane => Uroporphyrinogen III. Reaction R03165 (hemD), as in step 6 of module M00121.
(6) Uroporphyrinogen III => Precorrin 2. 2 S-Adenosyl-L-methionine + Uroporphyrinogen III <=> 2 S-Adenosyl-L-homocysteine + Precorrin 2 (R03194, EC 2.1.1.107). Catalysed by uroporphyrin-III C-methyltransferase / precorrin-2 dehydrogenase / sirohydrochlorin ferrochelatase: cobA (MP3633_1012); uroporphyrin-III C-methyltransferase: MP3633_2959.
(7) Precorrin 2 => Sirohydrochlorin. Precorrin 2 + NAD+ <=> Sirohydrochlorin + NADH + H+ (R03947, EC 1.3.1.76). Catalysed by uroporphyrin-III C-methyltransferase / precorrin-2 dehydrogenase / sirohydrochlorin ferrochelatase: cobA.
(8) Sirohydrochlorin => Siroheme. Siroheme + 2 H+ <=> Fe2+ + Sirohydrochlorin (R02864, EC 4.99.1.4). Catalysed by uroporphyrin-III C-methyltransferase / precorrin-2 dehydrogenase / sirohydrochlorin ferrochelatase: cobA.

Cobalamin biosynthesis, anaerobic, uroporphyrinogen III => sirohydrochlorin => cobyrinate a,c-diamide (module M00924, partly present):
(1) Uroporphyrinogen III => Precorrin 2. Reaction R03194 (cobA, MP3633_2959), as in step 6 of module M00846.
(2) Precorrin 2 => Sirohydrochlorin. Reaction R03947 (cobA), as in step 7 of module M00846.
(3) Sirohydrochlorin => Cobalt-sirohydrochlorin. Sirohydrochlorin + Cobalt ion <=> Cobalt-sirohydrochlorin + 2 H+ (R05807, EC 4.99.1.3). Catalysed by sirohydrochlorin cobaltochelatase: MP3633_1999, cbiX (MP3633_2673).
(4) Cobalt-sirohydrochlorin => Cobalt-factor III. Cobalt-sirohydrochlorin + S-Adenosyl-L-methionine <=> Cobalt-factor III + S-Adenosyl-L-homocysteine (R05808, EC 2.1.1.151). Catalysed by precorrin-2/cobalt-factor-2 C20-methyltransferase: cbiL (MP3633_0940).
(5) Cobalt-factor III => Cobalt-precorrin 4. S-Adenosyl-L-methionine + Cobalt-factor III + Reduced acceptor <=> S-Adenosyl-L-homocysteine + Cobalt-precorrin 4 + Acceptor (R11580, EC 2.1.1.272). Catalysed by precorrin-3B C17-methyltransferase / cobalt-factor III methyltransferase: cobJ (MP3633_2677).
(6) Cobalt-precorrin 4 => Cobalt-precorrin 5A. Cobalt-precorrin 4 + S-Adenosyl-L-methionine <=> Cobalt-precorrin 5A + S-Adenosyl-L-homocysteine (R05810, EC 2.1.1.271). Catalysed by precorrin-4/cobalt-precorrin-4 C11-methyltransferase: cobM (MP3633_2676).
(7) Cobalt-precorrin 5A => Cobalt-precorrin 5B. Cobalt-precorrin 5A + H2O <=> Cobalt-precorrin 5B + Acetaldehyde (R07772, EC 3.7.1.12). Catalysed by cobalt-precorrin 5A hydrolase: cbiG (MP3633_0941).
(8) Cobalt-precorrin 5B => Cobalt-precorrin 6. Cobalt-precorrin 5B + S-Adenosyl-L-methionine <=> Cobalt-precorrin 6 + S-Adenosyl-L-homocysteine (R07773, EC 2.1.1.195). Catalysed by cobalt-precorrin-5B (C1)-methyltransferase: cbiD (MP3633_0936).
(9) Cobalt-precorrin 6 => Cobalt-dihydro-precorrin 6. Cobalt-precorrin 6 + NADH + H+ <=> Cobalt-dihydro-precorrin 6 + NAD+ (R05812, EC 1.3.1.106). Catalysed by precorrin-6A/cobalt-precorrin-6A reductase: cbiJ (MP3633_0937).
(10) Cobalt-dihydro-precorrin 6 => Cobalt-precorrin 7. Cobalt-dihydro-precorrin 6 + S-Adenosyl-L-methionine <=> Cobalt-precorrin 7 + S-Adenosyl-L-homocysteine + CO2 (R07774, EC 2.1.1.196). Catalysed by precorrin-6B C5,15-methyltransferase / cobalt-precorrin-6B C5,C15-methyltransferase: cbiE (MP3633_0939).
(11) Cobalt-precorrin 7 => Cobalt-precorrin 8. Cobalt-precorrin 7 + S-Adenosyl-L-methionine <=> Cobalt-precorrin 8 + S-Adenosyl-L-homocysteine (R07775, EC 2.1.1.289). Catalysed by precorrin-6B C5,15-methyltransferase / cobalt-precorrin-6B C5,C15-methyltransferase: cbiE.
(12) Cobalt-precorrin 8 <=> Cobyrinate (R05814, EC 5.4.99.60). Catalysed by precorrin-8X/cobalt-precorrin-8 methylmutase: cobH (MP3633_0938).
(13) Cobyrinate => Cob(II)yrinate a,c diamide. Cobyrinate + 2 L-Glutamine + 2 ATP + 2 H2O <=> Cob(II)yrinate a,c diamide + 2 L-Glutamate + 2 ADP + 2 Orthophosphate (R05815, EC 6.3.5.11). Catalysed by cobyrinic acid a,c-diamide synthase: MP3633_0935.

Cobalamin biosynthesis, aerobic, uroporphyrinogen III => precorrin 2 => cobyrinate a,c-diamide (module M00925, partly present):
(1) Uroporphyrinogen III => Precorrin 2. Reaction R03194 (cobA, MP3633_2959), as in step 6 of module M00846.
(2) Precorrin 2 => Precorrin 3A. S-Adenosyl-L-methionine + Precorrin 2 <=> S-Adenosyl-L-homocysteine + Precorrin 3A + H+ (R03948, EC 2.1.1.130). Catalysed by precorrin-2/cobalt-factor-2 C20-methyltransferase: cbiL.
(3) Precorrin 3A => Precorrin 3B. Reaction R05217. No gene is listed for this step.
(4) Precorrin 3B => Precorrin 4. S-Adenosyl-L-methionine + Precorrin 3B <=> S-Adenosyl-L-homocysteine + Precorrin 4 (R05180, EC 2.1.1.131). Catalysed by precorrin-3B C17-methyltransferase / cobalt-factor III methyltransferase: cobJ.
(5) Precorrin 4 => Precorrin 5. S-Adenosyl-L-methionine + Precorrin 4 <=> S-Adenosyl-L-homocysteine + Precorrin 5 (R05181, EC 2.1.1.133). Catalysed by precorrin-4/cobalt-precorrin-4 C11-methyltransferase: cobM.
(6) Precorrin 5 => Precorrin 6X. Reaction R05219. No gene is listed for this step.
(7) Precorrin 6X => Precorrin 6Y. Precorrin 6Y + NADP+ <=> Precorrin 6X + NADPH + H+ (R05150, EC 1.3.1.54). Catalysed by precorrin-6A/cobalt-precorrin-6A reductase: cbiJ.
(8) Precorrin 6Y => Precorrin 8X. 2 S-Adenosyl-L-methionine + Precorrin 6Y <=> 2 S-Adenosyl-L-homocysteine + Precorrin 8X + CO2 (R05149, EC 2.1.1.132). Catalysed by precorrin-6B C5,15-methyltransferase / cobalt-precorrin-6B C5,C15-methyltransferase: cbiE.
(9) Precorrin 8X <=> Hydrogenobyrinate (R05177, EC 5.4.99.61). Catalysed by precorrin-8X/cobalt-precorrin-8 methylmutase: cobH.
(10) Hydrogenobyrinate => Hydrogenobyrinate a,c diamide. Hydrogenobyrinate + 2 L-Glutamine + 2 ATP + 2 H2O <=> Hydrogenobyrinate a,c diamide + 2 Orthophosphate + 2 L-Glutamate + 2 ADP (R05224, EC 6.3.5.9). Catalysed by cobyrinic acid a,c-diamide synthase: MP3633_0935.
(11) Hydrogenobyrinate a,c diamide => Cob(II)yrinate a,c diamide. Hydrogenobyrinate a,c diamide + Cobalt ion + ATP + H2O <=> Cob(II)yrinate a,c diamide + Orthophosphate + ADP + H+ (R05227, EC 6.6.1.2). Catalysed by cobaltochelatase CobN: cobN (MP3633_2674).

Further reactions:
- Coproporphyrin III => Fe-coproporphyrin III. Fe-coproporphyrin III + 2 H+ <=> Coproporphyrin III + Fe2+ (R11329, EC 4.99.1.9). Catalysed by protoporphyrin/coproporphyrin ferrochelatase: MP3633_1994.
- Cob(I)yrinate a,c diamide => Adenosyl cobyrinate a,c diamide. Cob(I)yrinate a,c diamide + ATP <=> Adenosyl cobyrinate a,c diamide + Triphosphate (R05220, EC 2.5.1.17). Catalysed by cob(I)alamin adenosyltransferase: MP3633_1950, MP3633_2625.
- Uroporphyrinogen I => Coproporphyrinogen I. Uroporphyrinogen I <=> Coproporphyrinogen I + 4 CO2 (R04972, EC 4.1.1.37). Catalysed by uroporphyrinogen decarboxylase: hemE.
- Protoporphyrin => Magnesium protoporphyrin. ATP + Protoporphyrin + Magnesium cation + H2O <=> ADP + Orthophosphate + Magnesium protoporphyrin + 2 H+ (R03877, EC 6.6.1.1). Catalysed by magnesium chelatase subunit D: MP3633_0934.
- Fe2+ => Fe3+. Oxygen + 4 Fe2+ + 4 H+ <=> 4 Fe3+ + 2 H2O (R00078, EC 1.16.3.1). Catalysed by bacterioferritin: MP3633_1372, MP3633_1373.
- Heme => Heme O. Heme + H2O + trans,trans-Farnesyl diphosphate <=> Heme O + Diphosphate (R07411, EC 2.5.1.141). Catalysed by heme o synthase: MP3633_0087.
- Cob(I)alamin => Cobamide coenzyme. ATP + Cob(I)alamin <=> Triphosphate + Cobamide coenzyme (R01492, EC 2.5.1.17). Catalysed by cob(I)alamin adenosyltransferase: MP3633_1950, MP3633_2625.
- Cobinamide => Adenosyl cobinamide. ATP + Cobinamide <=> Triphosphate + Adenosyl cobinamide (R07268, EC 2.5.1.17). Catalysed by cob(I)alamin adenosyltransferase: MP3633_1950, MP3633_2625.

Modules complete in this genome:
- Heme biosynthesis, plants and bacteria, glutamate => heme (M00121)
- Cobalamin biosynthesis, cobyrinate a,c-diamide => cobalamin (M00122)
- Siroheme biosynthesis, glutamyl-tRNA => siroheme (M00846)
